Phenylpropanoid biosynthesis, initial reactions

Organism: Oryza glumaepatula
Source: Plant Reactome R-OGU-1119582; GO: coumarin biosynthetic process (GO:0009805)

Inferred computationally, by protein orthology, from the curated rice pathway; names of forms and residue numbers follow that pathway's proteins.

Parent pathway: Secondary metabolism

Steps in order:

Step 1: Phenylalanine ammonia-lyase
Reaction: L-Phe => NH3 + trans-cinnamate
Takes place in: cytosol
Catalysed by: phenylalanine ammonia-lyase, phenylalanine ammonia-lyase activity (EC 4.3.1.24)
Where:
  L-Phe = L-phenylalanine zwitterion
  trans-cinnamate = trans-cinnamic acid
  phenylalanine ammonia-lyase = any of OGLUM04G18880, OGLUM02G25130, OGLUM02G25120, OGLUM04G18890, OGLUM02G25090, OGLUM02G25110, OGLUM05G18320, OGLUM11G23080
Follows, from another pathway: aromatic amino acid transferase (in Phenylalanine biosynthesis I)
Leads to: step 2

Step 2: Trans-cinnamate 4-monooxygenase
Reaction: trans-cinnamate + O2 + NADPH + H+ => H2O + NADP+ + 4-coumarate
Takes place in: cytosol
Catalysed by: OGLUM05G12380, trans-cinnamate 4-monooxygenase activity (EC 1.14.14.91)
Where:
  4-coumarate = trans-4-coumaric acid

Members (9): OGLUM02G25090, OGLUM02G25110, OGLUM02G25120, OGLUM02G25130, OGLUM04G18880, OGLUM04G18890, OGLUM05G12380, OGLUM05G18320, OGLUM11G23080